AGORA2 Clostridium sp 7 2 43FAA: Glutathione metabolism
Organism: Clostridium sp 7 2 43FAA
3 reactions and 6 genes.

reaction | equation | compartment | EC | gene rule | PMID
Alanyl Aminopeptidase (Cys-Gly) | L-cysteinylglycine + Water → L-cysteine + Glycine | cytosol | 3.4.11.1, 3.4.11.2, 3.4.11.23, 3.4.13.-, 3.4.13.18 | 457396.3.peg.1324 or 457396.3.peg.1596 or 457396.3.peg.2140 or 457396.3.peg.2822 or 457396.3.peg.3119 | -
Gamma-Glutamylcysteine Synthetase | ATP + L-cysteine + L-glutamate → ADP + gamma-L-Glutamyl-L-cysteine + proton + hydrogenphosphate | cytosol | 6.3.2.2 | 457396.3.peg.2566 | -
Glutathione Synthetase | ATP + gamma-L-Glutamyl-L-cysteine + Glycine → ADP + Reduced glutathione + proton + hydrogenphosphate | cytosol | 6.3.2.3 | 457396.3.peg.2566 | -